Solute transport > channels > AMT family > ammonium transporter (AMT1)
Lonicera japonica, MapMan bin assignment (PLAZA 5.0)

Identifier: 24.3.4.1
Parent bin: Solute transport > channels > AMT family

Genes assigned to this bin (5):
- Lj1P138T67
- Lj2C46T12
- Lj3P637T16
- Lj6A638T58
- Lj6A639T40
